One subsystem of EMBL GEMs Acidovorax wautersii DSM 27981, a genome-scale metabolic model of Acidovorax wautersii DSM 27981: 3 reactions and 2 genes.
The model file names no subsystems; reactions are grouped by the subsystem or pathway that their identifiers have in BiGG, VMH, KEGG or MetaCyc, so a group may be only a fragment of its pathway.

reaction | equation | compartment | EC | gene rule | PMID
DCTP deaminase | CTP + H+ + H2O → Ammonium + UTP | cytosol | 3.5.4.13 | WP_092939119.1 | -
Nucleoside-triphosphatase (UTP) | H2O + UTP → H+ + Phosphate + UDP | cytosol | 3.6.1.5 | WP_059400284.1 | -
Uridine kinase (ITP:Uridine) | ITP + Uridine → H+ + IDP + UMP | cytosol | 2.7.1.48 | - | -

Genes: WP_092939119.1, WP_059400284.1

Subsystem: Pyrimidine metabolism